MapMan bin: Lipid metabolism > fatty acid biosynthesis > endoplasmic reticulum-localized fatty acid elongase (FAE) system > fatty acid elongation complex
Species: Lotus japonicus
Database: MapMan bin assignment (PLAZA 5.0)
Identifier: 5.1.6.1
Parent bin: Lipid metabolism > fatty acid biosynthesis > endoplasmic reticulum-localized fatty acid elongase (FAE) system
Child terms with annotated genes: Lipid metabolism > fatty acid biosynthesis > endoplasmic reticulum-localized fatty acid elongase (FAE) system > fatty acid elongation complex > 3-ketoacyl-CoA reductase (KCR) (3); Lipid metabolism > fatty acid biosynthesis > endoplasmic reticulum-localized fatty acid elongase (FAE) system > fatty acid elongation complex > 3-hydroxyacyl-CoA dehydratase (HCD) (1); Lipid metabolism > fatty acid biosynthesis > endoplasmic reticulum-localized fatty acid elongase (FAE) system > fatty acid elongation complex > enoyl-CoA reductase (ECR) (1); Lipid metabolism > fatty acid biosynthesis > endoplasmic reticulum-localized fatty acid elongase (FAE) system > fatty acid elongation complex > condensing enzyme activities (26)

Lipid metabolism > fatty acid biosynthesis > endoplasmic reticulum-localized fatty acid elongase (FAE) system > fatty acid elongation complex > 3-ketoacyl-CoA reductase (KCR) (3):
- Lj4g0025587
- Lj6g0020802
- Lj6g0021611

Lipid metabolism > fatty acid biosynthesis > endoplasmic reticulum-localized fatty acid elongase (FAE) system > fatty acid elongation complex > 3-hydroxyacyl-CoA dehydratase (HCD) (1):
Lj4g0019109

Lipid metabolism > fatty acid biosynthesis > endoplasmic reticulum-localized fatty acid elongase (FAE) system > fatty acid elongation complex > enoyl-CoA reductase (ECR) (1):
- LjContig00564g0003972

Lipid metabolism > fatty acid biosynthesis > endoplasmic reticulum-localized fatty acid elongase (FAE) system > fatty acid elongation complex > condensing enzyme activities (26):
- Lj1g0006204
- Lj1g0012898
- Lj1g0016400
- Lj1g0024013
- Lj1g0024919
- Lj2g0000294
- Lj2g0003962
- Lj2g0017167
- Lj3g0000149
- Lj3g0002001
- Lj3g0011341
- Lj3g0013121
- Lj4g0021837
- Lj4g0024564
- Lj5g0002344
- Lj5g0002921
- Lj5g0003392
- Lj5g0005487
- Lj5g0006753
- Lj5g0021057
- Lj6g0003855
- Lj6g0010073
- Lj6g0011891
- Lj6g0015272
- Lj6g0017008
- Lj6g0022380
